MapMan bin: Coenzyme metabolism > tetrapyrrol biosynthesis > uroporphyrinogen III formation > porphobilinogen deaminase
Species: Anthoceros agrestis
Database: MapMan bin assignment (PLAZA 5.0)
Identifier: 7.12.2.2
Parent bin: Coenzyme metabolism > tetrapyrrol biosynthesis > uroporphyrinogen III formation

Genes assigned to this bin (1):
- AagrBONN_evm.TU.Sc2ySwM_117.3714
